L-isoleucine biosynthesis in Cryobacterium fucosi

Class: Amino-acid biosynthesis. Proteins placed by automatic annotation (unreviewed entries).

Sub-pathway: L-isoleucine from 2-oxobutanoate
Step 1 of 4: acetolactate synthase (EC 2.2.1.6). Genes: E3T48_08680 (A0A4R9B8F2), ilvN (E3T48_08685, A0A4R9B8M8)
  2 pyruvate + H(+) = (2S)-2-acetolactate + CO2 [RHEA:25249]
Step 2 of 4: ketol-acid reductoisomerase (NADP(+)) (EC 1.1.1.86); ketol-acid reductoisomerase [NAD(P)(+)] (EC 1.1.1.383). Genes: ilvC (E3T48_08690, A0A4R9B7G2)
  (2R)-2,3-dihydroxy-3-methylbutanoate + NADP(+) = (2S)-2-acetolactate + NADPH + H(+) [RHEA:22068]
  (2R,3R)-2,3-dihydroxy-3-methylpentanoate + NADP(+) = (S)-2-ethyl-2-hydroxy-3-oxobutanoate + NADPH + H(+) [RHEA:13493]
Step 3 of 4: dihydroxy-acid dehydratase (EC 4.2.1.9). Genes: ilvD (E3T48_08675, A0A4R9B9X2)
  (2R,3R)-2,3-dihydroxy-3-methylpentanoate = (S)-3-methyl-2-oxopentanoate + H2O [RHEA:27694]
  (2R)-2,3-dihydroxy-3-methylbutanoate = 3-methyl-2-oxobutanoate + H2O [RHEA:24809]
Step 4 of 4: branched-chain-amino-acid transaminase (EC 2.6.1.42). Genes: E3T48_08755 (A0A4R9B7J6)
  L-isoleucine + 2-oxoglutarate = (S)-3-methyl-2-oxopentanoate + L-glutamate [RHEA:24801]
  L-leucine + 2-oxoglutarate = 4-methyl-2-oxopentanoate + L-glutamate [RHEA:18321]
  L-valine + 2-oxoglutarate = 3-methyl-2-oxobutanoate + L-glutamate [RHEA:24813]
